MapMan bin: Photosynthesis > photophosphorylation > photosystem II > repair and reassembly cycle > stabilizing factor (ELIP)
Species: Selaginella moellendorffii
Database: MapMan bin assignment (PLAZA 5.0)
Identifier: 1.1.1.4.3
Parent bin: Photosynthesis > photophosphorylation > photosystem II > repair and reassembly cycle

Genes assigned to this bin (2):
- SMO172G0002
- SMO119G0173
